Organism: Actinidia chinensis
Source: MapMan bin assignment (PLAZA 5.0)

Subunit a (6):
Actinidia00818, Actinidia02236, Actinidia03762, Actinidia08372, Actinidia22500, Actinidia27866

Subunit c (12):
Actinidia03467 Actinidia13267 Actinidia14629 Actinidia15393 Actinidia15699 Actinidia20473 Actinidia26700 Actinidia27856 Actinidia29468 Actinidia29469 Actinidia31008 Actinidia37977

Subunit d (2):
Actinidia38882 Actinidia34797

Subunit e (2):
Actinidia35374, Actinidia00113

MapMan bin: Solute transport > primary active transport > V-type ATPase complex > membrane V0 subcomplex
Identifier: 24.1.1.1
Parent bin: Solute transport > primary active transport > V-type ATPase complex
Child terms with annotated genes: Solute transport > primary active transport > V-type ATPase complex > membrane V0 subcomplex > subunit a (6); Solute transport > primary active transport > V-type ATPase complex > membrane V0 subcomplex > subunit c (12); Solute transport > primary active transport > V-type ATPase complex > membrane V0 subcomplex > subunit d (2); Solute transport > primary active transport > V-type ATPase complex > membrane V0 subcomplex > subunit e (2)
